Organism: Sphingomonas lacunae. Proteins placed by automatic annotation (unreviewed entries).

Member: 3-hydroxyacyl-CoA dehydrogenase (EC 1.1.1.35). Genes: GV829_03780 (A0A6M4AUE9)
  a (3S)-3-hydroxyacyl-CoA + NAD(+) = a 3-oxoacyl-CoA + NADH + H(+) [RHEA:22432]
Other members. Genes: GV829_13790 (A0A6M4B087)

Pathway: fatty acid beta-oxidation (lipid metabolism) in Sphingomonas lacunae.
